Cofactor and Prosthetic Group Biosynthesis in Erwinia billingiae Eb661
Subsystem of EMBL GEMs Erwinia billingiae Eb661, a genome-scale metabolic model of Erwinia billingiae Eb661. It holds 174 reactions and 174 genes.
The model file names no subsystems; reactions are grouped by the subsystem or pathway that their identifiers have in BiGG, VMH, KEGG or MetaCyc, so a group may be only a fragment of its pathway.

- Chorismate + L-Glutamine -> 4-amino-4-deoxychorismate + L-Glutamate in the cytosol. 4-amino-4-deoxychorismate synthase (EC 2.6.1.85), encoded by pabB [WP_013202471_1] and EBC_RS22575 [WP_013204177_1].
- 4-amino-4-deoxychorismate -> 4-Aminobenzoate + H+ + Pyruvate in the cytosol. 4-aminobenzoate synthase (EC 4.1.3.38), encoded by pabC [WP_013201682_1] or yceG [WP_013201683_1].
- 4-Aminobenzoate + 6-hydroxymethyl-dihydropterin pyrophosphate -> Dihydropteroate + Diphosphate in the cytosol. Dihydropteroate synthase (EC 2.5.1.15), encoded by folP [WP_013204022_1].
- ATP + Dihydropteroate + L-Glutamate -> ADP + 7,8-Dihydrofolate + H+ + Phosphate in the cytosol. Dihydrofolate synthase (EC 6.3.2.17), encoded by folC [WP_013203124_1].
- 7,8-Dihydrofolate + H+ + NADPH <-> NADP+ + 5,6,7,8-Tetrahydrofolate in the cytosol. Dihydrofolate reductase (EC 1.5.1.3), encoded by WP_041692211.1.
- Glyceraldehyde 3-phosphate + H+ + Pyruvate -> CO2 + 1-deoxy-D-xylulose 5-phosphate in the cytosol. 1-deoxy-D-xylulose 5-phosphate synthase (EC 2.2.1.7), encoded by dxs [WP_013201022_1].
- 1-deoxy-D-xylulose 5-phosphate + H+ + NADPH -> 2-C-methyl-D-erythritol 4-phosphate + NADP+ in the cytosol. 1-deoxy-D-xylulose reductoisomerase (EC 1.1.1.267), encoded by ispC [WP_013200848_1].
- 2-C-methyl-D-erythritol 4-phosphate + CTP + H+ -> 4-(cytidine 5'-diphospho)-2-C-methyl-D-erythritol + Diphosphate in the cytosol. 2-C-methyl-D-erythritol 4-phosphate cytidylyltransferase (EC 2.7.7.60), encoded by ispD [WP_041692396_1].
- 4-(cytidine 5'-diphospho)-2-C-methyl-D-erythritol + ATP -> 2-phospho-4-(cytidine 5'-diphospho)-2-C-methyl-D-erythritol + ADP + H+ in the cytosol. 4-(cytidine 5'-diphospho)-2-C-methyl-D-erythritol kinase (EC 2.7.1.148), encoded by ispE [WP_013201848_1].
- 2-phospho-4-(cytidine 5'-diphospho)-2-C-methyl-D-erythritol -> 2-C-methyl-D-erythritol 2,4-cyclodiphosphate + CMP in the cytosol. 2-C-methyl-D-erythritol 2,4-cyclodiphosphate synthase (EC 4.6.1.12), encoded by ispF [WP_013203542_1].
- 2-C-methyl-D-erythritol 2,4-cyclodiphosphate + NADH -> 1-hydroxy-2-methyl-2-(E)-butenyl 4-diphosphate + H2O + NAD+ in the cytosol. 2C-methyl-D-erythritol 2,4 cyclodiphosphate dehydratase, encoded by ispG [WP_013203392_1].
- H+ + 1-hydroxy-2-methyl-2-(E)-butenyl 4-diphosphate + NADH -> Dimethylallyl diphosphate + H2O + NAD+ in the cytosol. 1-hydroxy-2-methyl-2-(E)-butenyl 4-diphosphate reductase (dmpp) (EC 1.17.1.2), encoded by rpsA [WP_013201527_1] or ispH [WP_041691899_1].
- Dimethylallyl diphosphate + Isopentenyl diphosphate -> Geranyl diphosphate + Diphosphate in the cytosol. Dimethylallyltranstransferase (EC 2.5.1.1), encoded by ispA [WP_013201023_1].
- Geranyl diphosphate + Isopentenyl diphosphate -> Farnesyl diphosphate + Diphosphate in the cytosol. Geranyltranstransferase (EC 2.5.1.10), encoded by ispA [WP_013201023_1].
- Farnesyl diphosphate + H2O + Protoheme -> Heme O + Diphosphate in the cytosol. Heme O synthase (EC 2.5.1.-), encoded by cyoE [WP_013201030_1].
- Farnesyl diphosphate + 5 Isopentenyl diphosphate -> All-trans-Octaprenyl diphosphate + 5 Diphosphate in the cytosol. Octaprenyl pyrophosphate synthase (EC 2.5.1.90), encoded by ispB [WP_013204037_1].
- 1,4-Dihydroxy-2-naphthoate + All-trans-Octaprenyl diphosphate -> 2-Demethylmenaquinone 8 + CO2 + H+ + Diphosphate in the cytosol. 1,4-dihydroxy-2-naphthoate octaprenyltransferase, encoded by WP_041692178.1.
- 2-Demethylmenaquinone 8 + S-Adenosyl-L-methionine -> S-Adenosyl-L-homocysteine + H+ + Menaquinone 8 in the cytosol. S-adenosylmethione:2-demethylmenaquinone methyltransferase, encoded by rraA [WP_013200191_1] or ubiE [WP_013200271_1] or araH [WP_013201986_1].
- L-Aspartate + Menaquinone 8 -> H+ + Iminoaspartate + Menaquinol 8 in the cytosol. L-aspartate oxidase, encoded by nadB [WP_013203436_1].
- Dihydroxyacetone phosphate + Iminoaspartate -> 2 H2O + Phosphate + Quinolinate in the cytosol. Quinolinate synthase (EC 2.5.1.72), encoded by nadA [WP_013201340_1].
- 2 H+ + 5-Phospho-alpha-D-ribose 1-diphosphate + Quinolinate -> CO2 + Nicotinate D-ribonucleotide + Diphosphate in the cytosol. Nicotinate-nucleotide diphosphorylase (carboxylating) (EC 2.4.2.19), encoded by nadC [WP_013200775_1].
- 1,4-Dihydroxy-2-naphthoate + H+ + All-trans-Octaprenyl diphosphate -> 2-Demethylmenaquinol 8 + CO2 + Diphosphate in the cytosol. 1,4-dihydroxy-2-naphthoate octaprenyltransferase (EC 2.5.1.74), encoded by WP_041692178.1.
- 2-Demethylmenaquinol 8 + S-Adenosyl-L-methionine -> S-Adenosyl-L-homocysteine + H+ + Menaquinol 8 in the cytosol. S-adenosylmethione:2-demthylmenaquinole methyltransferase (menaquinone 8) (EC 2.1.1.163), encoded by ubiE [WP_013200271_1].
- 4-Hydroxybenzoate + All-trans-Octaprenyl diphosphate -> 3-Octaprenyl-4-hydroxybenzoate + Diphosphate in the cytosol. Hydroxybenzoate octaprenyltransferase (EC 2.5.1.39), encoded by ubiA [WP_041692188_1].
- 3-Octaprenyl-4-hydroxybenzoate + H+ -> 2-Octaprenylphenol + CO2 in the cytosol. Octaprenyl-hydroxybenzoate decarboxylase (EC 4.1.1.98), encoded by ubiD [WP_013200279_1] or EBC_RS17225 [WP_013203120_1] or (ubiD [WP_013200279_1] and EBC_RS17225 [WP_013203120_1]).
- 2-Octaprenylphenol + 0.5 O2 -> 2-Octaprenyl-6-hydroxyphenol in the cytosol. 2-Octaprenylphenol hydroxylase, encoded by ubiB [WP_013200273_1].
- Farnesyl diphosphate + 8 Isopentenyl diphosphate -> 8 Diphosphate + Undecaprenyl diphosphate in the cytosol. Undecaprenyl diphosphate synthase (EC 2.5.1, 2.5.1.31, 2.5.1.), encoded by ispU [WP_013200849_1].
- Isopentenyl diphosphate <-> Dimethylallyl diphosphate in the cytosol. Isopentenyl-diphosphate D-isomerase (EC 5.3.3.2), encoded by idi [WP_013201406_1] or yfcD [WP_013203113_1].
- H+ + 1-hydroxy-2-methyl-2-(E)-butenyl 4-diphosphate + NADH -> H2O + Isopentenyl diphosphate + NAD+ in the cytosol. 1-hydroxy-2-methyl-2-(E)-butenyl 4-diphosphate reductase (ipdp) (EC 1.17.1.2), encoded by rpsA [WP_013201527_1] or ispH [WP_041691899_1].
- 2-C-methyl-D-erythritol 2,4-cyclodiphosphate + 2 Flavodoxin reduced + H+ -> 2 Flavodoxin semi oxidized + 1-hydroxy-2-methyl-2-(E)-butenyl 4-diphosphate + H2O in the cytosol. 2C-methyl-D-erythritol 2,4 cyclodiphosphate dehydratase, encoded by (fldA [WP_013201301_1] and ispG [WP_013203392_1]) or (ispG [WP_013203392_1] and fldB [WP_013203644_1]).
- 1-deoxy-D-xylulose 5-phosphate + NAD+ + O-Phospho-4-hydroxy-L-threonine -> CO2 + H+ + 2 H2O + NADH + Pyridoxine 5'-phosphate + Phosphate in the cytosol. Pyridoxine 5'-phosphate synthase, encoded by pdxA [WP_013200728_1] and pdxJ [WP_013203425_1].
- O2 + Pyridoxine 5'-phosphate -> Hydrogen peroxide + Pyridoxal 5'-phosphate in the cytosol. Pyridoxine 5'-phosphate oxidase (EC 1.4.3.5), encoded by nnr [WP_013200484_1] or pdxH [WP_013201953_1].
- D-Alanine + Pyridoxal 5'-phosphate -> Pyridoxamine 5'-phosphate + Pyruvate in the cytosol. D-alanine transaminase, encoded by ltaE [WP_013201504_1] or glyA [WP_013203410_1] or (ltaE [WP_013201504_1] and glyA [WP_013203410_1]).
- H2O + Pyridoxamine 5'-phosphate -> Phosphate + Pyridoxamine in the cytosol. Hypothetical enyme (EC 3.1.3.74), encoded by EBC_RS08055 [WP_013201292_1].
- ATP + Pyridoxamine -> ADP + H+ + Pyridoxamine 5'-phosphate in the cytosol. Pyridoxamine kinase (EC 2.7.1.35), encoded by pdxY [WP_013201955_1].
- H2O + O2 + Pyridoxamine 5'-phosphate -> Hydrogen peroxide + Ammonium + Pyridoxal 5'-phosphate in the cytosol. Pyridoxamine 5'-phosphate oxidase (EC 1.4.3.5), encoded by nnr [WP_013200484_1] or pdxH [WP_013201953_1].
- L-Alanine + Pyridoxal 5'-phosphate -> Pyridoxamine 5'-phosphate + Pyruvate in the cytosol. Alanine transaminase, encoded by ltaE [WP_013201504_1] or glyA [WP_013203410_1] or (ltaE [WP_013201504_1] and glyA [WP_013203410_1]).
- H2O + Pyridoxal 5'-phosphate -> Phosphate + Pyridoxal in the cytosol. Pyridoxal 5-phosphate phosphatase (EC 3.1.3.74), encoded by yigL [WP_013200262_1] or cof [WP_013201048_1] or EBC_RS08055 [WP_013201292_1] or EBC_RS08395 [WP_013201357_1].
- ATP + Pyridoxal -> ADP + H+ + Pyridoxal 5'-phosphate in the cytosol. Pyridoxal kinase (EC 2.7.1.35), encoded by pdxY [WP_013201955_1].
- H2O + Pyridoxine 5'-phosphate -> Phosphate + Pyridoxine in the cytosol. Pyridoxine 5-phosphate phosphatase (EC 3.1.3.74), encoded by EBC_RS08055 [WP_013201292_1] or EBC_RS08395 [WP_013201357_1].
- ATP + Pyridoxine -> ADP + H+ + Pyridoxine 5'-phosphate in the cytosol. Pyridoxine kinase (EC 2.7.1.35), encoded by pdxY [WP_013201955_1].
- ATP + L-Cysteine + 1-deoxy-D-xylulose 5-phosphate + L-Tyrosine -> 4-Methyl-5-(2-phosphoethyl)-thiazole + L-Alanine + AMP + CO2 + H+ + H2O + Diphosphate + 4-Hydroxy-benzyl alcohol in the cytosol. Thiazole phosphate synthesis, encoded by thiL [WP_013201020_1] or EBC_RS20155 [WP_013203703_1] or (thiH [WP_013200301_1] and EBC_RS02810 [WP_013200302_1] and EBC_RS02820 [WP_013200303_1] and thiI [WP_013201025_1] and yajL [WP_041691924_1]) or (thiH [WP_013200301_1] and EBC_RS02810 [WP_013200302_1] and EBC_RS02820 [WP_013200303_1] and thiI [WP_013201025_1] and EBC_RS18620 [WP_013203402_1] and thiS [WP_041691857_1]).
- 2-Methyl-4-amino-5-hydroxymethylpyrimidine diphosphate + 4-Methyl-5-(2-phosphoethyl)-thiazole + H+ -> Diphosphate + Thiamin monophosphate in the cytosol. Thiamine-phosphate diphosphorylase (EC 2.5.1.3), encoded by thiE [WP_013200304_1].
- ATP + Thiamin monophosphate -> ADP + Thiamine diphosphate in the cytosol. Thiamine-phosphate kinase (EC 2.7.4.16), encoded by thiL [WP_013201020_1] or thiI [WP_013201025_1].
- 2-Oxoglutarate + H+ + Thiamine diphosphate -> CO2 + Succinate semialdehyde-thiamin diphosphate anion in the cytosol. 2-oxoglutarate decarboxylase (EC 4.1.1.71), encoded by menD [WP_013203068_1].
- Isochorismate + Succinate semialdehyde-thiamin diphosphate anion -> 2-Succinyl-6-hydroxy-2,4-cyclohexadiene-1-carboxylate + Pyruvate + Thiamine diphosphate in the cytosol. 2-succinyl-6-hydroxy-2,4-cyclohexadiene 1-carboxylate synthase, encoded by menD [WP_013203068_1].
- 2-Succinyl-6-hydroxy-2,4-cyclohexadiene-1-carboxylate -> H2O + O-Succinylbenzoate in the cytosol. O-succinylbenzoate-CoA synthase (EC 4.2.1.113), encoded by menC [WP_013203065_1].
- ATP + CoA + O-Succinylbenzoate -> AMP + Diphosphate + O-Succinylbenzoyl-CoA in the cytosol. O-succinylbenzoate-CoA ligase (EC 6.2.1.26), encoded by menE [WP_013203064_1].
- H+ + O-Succinylbenzoyl-CoA -> 1,4-dihydroxy-2-napthoyl-CoA + H2O in the cytosol. 1,4-dihydroxy-2-napthoyl-CoA synthase, encoded by menB [WP_013203066_1].
- 1,4-dihydroxy-2-napthoyl-CoA + H2O -> CoA + 1,4-Dihydroxy-2-naphthoate + H+ in the cytosol. 1,4-dihydroxy-2-napthoyl-CoA thioesterase, encoded by ybgC [WP_013201331_1].
- O-Succinylbenzoyl-CoA -> CoA + 1,4-Dihydroxy-2-naphthoate in the cytosol. Naphthoate synthase (EC 4.1.3.36), encoded by EBC_RS15230 [WP_013202717_1] or menB [WP_013203066_1].
- H2O + Thiamine diphosphate -> H+ + Phosphate + Thiamin monophosphate in the cytosol. Thiamin pyrophosphatase (EC 3.6.1.15), encoded by EBC_RS10265 [WP_013201716_1].
- ATP + Dehydroglycine + 1-deoxy-D-xylulose 5-phosphate + H+ + IscS with bound sulfur + NADPH -> 4-Methyl-5-(2-phosphoethyl)-thiazole + AMP + CO2 + 2 H2O + IscS sulfur acceptor protein + NADP+ + Diphosphate in the cytosol. Thiazole phosphate synthesis, encoded by thiH [WP_013200301_1] and EBC_RS02820 [WP_013200303_1] and thiI [WP_013201025_1] and EBC_RS18620 [WP_013203402_1] and thiS [WP_041691857_1].
- L-Cysteine + IscS sulfur acceptor protein -> L-Alanine + IscS with bound sulfur in the cytosol. ISC Cysteine desulfuration, encoded by EBC_RS18620 [WP_013203402_1].
- IscS with bound sulfur + MoaD Protein with bound AMP + NADH -> AMP + IscS sulfur acceptor protein + MoaD Protein with thiocarboxylate + NAD+ in the cytosol. MoaD sulfuration (nadh, assumed), encoded by moaD [WP_013201373_1] and EBC_RS18620 [WP_013203402_1].
- Cyclic pyranopterin monophosphate + Cu2+ + 2 MoaD Protein with thiocarboxylate -> 5 H+ + 2 MoaD Protein with carboxylate + Molybdopterin in the cytosol. Molybdopterin synthase, encoded by moaD [WP_013201373_1] and moaE [WP_013201374_1].
- ATP + H+ + MoaD Protein with carboxylate -> MoaD Protein with bound AMP + Diphosphate in the cytosol. Molybdopterin synthase sulfurylase, encoded by moeB [WP_013201468_1].
- ATP + H+ + Molybdopterin -> Adenylated molybdopterin + Diphosphate in the cytosol. Molybdopterin adenylyltransferase (EC 2.7.7.75), encoded by mog [WP_013200701_1] or moaB [WP_013201371_1].
- Molybdenum cofactor + Adenylated molybdopterin -> AMP + Bis-molybdenum cofactor + Cu2+ in the cytosol. Bis-molybdenum cofactor synthase, encoded by moeA [WP_013201469_1].
- Bis-molybdenum cofactor + GTP + H+ -> Bis-molybdopterin mono-guanine dinucleotide + Diphosphate in the cytosol. Bis-molybdopterin guanine dinucleotide synthase (single GDP), encoded by WP_041691834.1.
- Bis-molybdopterin mono-guanine dinucleotide + GTP + H+ -> Bis-molybdopterin guanine dinucleotide + Diphosphate in the cytosol. Bis-molybdopterin guanine dinucleotide synthase, encoded by WP_041691834.1.
- 2 H+ + Molybdate + Adenylated molybdopterin -> AMP + Cu2+ + H2O + Molybdenum cofactor in the cytosol. Molybdenum cofactor synthase, encoded by moeA [WP_013201469_1].
- ATP + L-Cysteine + L-Glutamate -> ADP + Gamma-L-Glutamyl-L-cysteine + H+ + Phosphate in the cytosol. Gamma-glutamylcysteine synthetase (EC 6.3.2.2), encoded by gshA [WP_041692105_1].
- ATP + Gamma-L-Glutamyl-L-cysteine + Glycine -> ADP + Reduced glutathione + H+ + Phosphate in the cytosol. Glutathione synthetase (EC 6.3.2.3), encoded by gshB [WP_013203683_1].
- Formaldehyde + Reduced glutathione <-> Hydroxymethylglutathione in the cytosol. Formaldehyde glutathione ligase (spontaneous) (EC 4.4.1.22), spontaneous (no gene).
- Hydroxymethylglutathione + NAD+ <-> S-Formylglutathione + H+ + NADH in the cytosol. Formaldehyde dehydrogenase (EC 1.1.1, 1.1.1.284), encoded by EBC_RS13385 [WP_013202337_1] or EBC_RS16675 [WP_013203006_1].
- S-Formylglutathione + H2O -> Formate + Reduced glutathione + H+ in the cytosol. S-Formylglutathione hydralase (EC 3.1.2.12), encoded by fghA [WP_013203007_1].
- Oxidized glutathione + H+ + NADPH <-> 2 Reduced glutathione + NADP+ in the cytosol. Glutathione oxidoreductase (EC 1.8.1.7), encoded by gorA [WP_013204317_1].
- ATP + L-Glutamate + TRNA (Glu) -> AMP + L-Glutamyl-tRNA(Glu) + Diphosphate in the cytosol. Glutamyl-tRNA synthetase (EC 6.1.1.24), encoded by gluQRS [WP_013200822_1] or gltX [WP_013203281_1].
- L-Glutamyl-tRNA(Glu) + H+ + NADPH -> L-Glutamate 1-semialdehyde + NADP+ + TRNA (Glu) in the cytosol. Glutamyl-tRNA reductase (EC 1.2.1.70), encoded by hemA [WP_013201850_1].
- L-Glutamate 1-semialdehyde <-> 5-Amino-4-oxopentanoate in the cytosol. Glutamate-1-semialdehyde aminotransferase (EC 5.4.3.8), encoded by hemL [WP_013200832_1].
- 2 5-Amino-4-oxopentanoate -> H+ + 2 H2O + Porphobilinogen in the cytosol. Porphobilinogen synthase (EC 4.2.1.24), encoded by hemB [WP_013202624_1].
- H2O + 4 Porphobilinogen -> Hydroxymethylbilane + 4 Ammonium in the cytosol. Hydroxymethylbilane synthase (EC 4.3.1.8), encoded by hemC [WP_013200247_1].
- Hydroxymethylbilane -> H2O + Uroporphyrinogen III in the cytosol. Uroporphyrinogen-III synthase (EC 4.2.1.75), encoded by hemD [WP_013200246_1].
- 2 S-Adenosyl-L-methionine + Uroporphyrinogen III -> 2 S-Adenosyl-L-homocysteine + Dihydrosirohydrochlorin + H+ in the cytosol. Uroporphyrinogen methyltransferase (EC 2.1.1.107), encoded by hemX [WP_013200245_1] or cysG [WP_013203549_1] or cysG [WP_013204186_1].
- Dihydrosirohydrochlorin + NAD+ -> H+ + NADH + Sirohydrochlorin in the cytosol. Sirohydrochlorin dehydrogenase (NAD) (EC 1.3.1.76), encoded by cysG [WP_013203549_1] or cysG [WP_013204186_1].
- Fe2+ + Sirohydrochlorin -> 3 H+ + Siroheme in the cytosol. Sirohydrochlorin ferrochelatase (EC 4.99.1.4), encoded by cysG [WP_013203549_1] or cysG [WP_013204186_1].
- 4 H+ + Uroporphyrinogen III -> 4 CO2 + Coproporphyrinogen III in the cytosol. Uroporphyrinogen decarboxylase (uroporphyrinogen III) (EC 4.1.1.37), encoded by hemE [WP_013200309_1].
- Coproporphyrinogen III + 2 H+ + O2 -> 2 CO2 + 2 H2O + Protoporphyrinogen IX in the cytosol. Coproporphyrinogen oxidase (O2 required) (EC 1.3.3.3), encoded by hemF [WP_013203321_1].
- 1.5 O2 + Protoporphyrinogen IX -> 3 H2O + Protoporphyrin in the cytosol. Protoporphyrinogen oxidase (aerobic) (EC 1.3.3.4), encoded by hemG [WP_013200286_1] or prmC [WP_013201852_1] or EBC_RS13430 [WP_013202347_1].
- Fe2+ + Protoporphyrin -> 2 H+ + Protoheme in the cytosol. Ferrochelatase (EC 4.99.1.1), encoded by hemH [WP_013201082_1].
- 3 Fumarate + Protoporphyrinogen IX -> Protoporphyrin + 3 Succinate in the cytosol. Protoporphyrinogen oxidase (anaerobic) (EC 1.3.3.4), encoded by hemG [WP_013200286_1].
- 2 S-Adenosyl-L-methionine + Coproporphyrinogen III -> 2 CO2 + 2 5'-Deoxyadenosine + 2 L-Methionine + Protoporphyrinogen IX in the cytosol. Oxygen Independent coproporphyrinogen-III oxidase (EC 1.3.99.22), encoded by hemW [WP_013203690_1] or hemN [WP_041692170_1].
- 5'-Deoxyadenosine + H2O -> 5'-deoxyribose + Adenine in the cytosol. 5'-deoxyadenosine nuclosidase, encoded by mtnN [WP_013200836_1].
- L-Glutamate + 2-Oxo-3-hydroxy-4-phosphobutanoate <-> 2-Oxoglutarate + O-Phospho-4-hydroxy-L-threonine in the cytosol. O-Phospho-4-hydroxy-L-threonine:2-oxoglutarate aminotransferase (EC 2.6.1.52), encoded by serC [WP_013201524_1].
- 2-Oxoglutarate + H+ + Isochorismate -> 2-succinyl-5-enolpyruvyl-6-hydroxy-3-cyclohexene-1-carboxylate + CO2 in the cytosol. 2-succinyl-5-enolpyruvyl-6-hydroxy-3-cyclohexene-1-carboxylate synthase (EC 2.2.1.9), encoded by menD [WP_013203068_1].
- 2-succinyl-5-enolpyruvyl-6-hydroxy-3-cyclohexene-1-carboxylate -> 2-Succinyl-6-hydroxy-2,4-cyclohexadiene-1-carboxylate + Pyruvate in the cytosol. 2-succinyl-6-hydroxy-2,4-cyclohexadiene 1-carboxylate synthase (EC 4.2.99.20), encoded by menH [WP_013203067_1].
- H2O + O-Phospho-4-hydroxy-L-threonine -> 4-Hydroxy-L-threonine + Phosphate in the cytosol. 4-Hydroxy-L-threonine synthase (EC 4.2.3.1), encoded by thrC [WP_013200698_1].
- 4-Hydroxy-L-threonine + ATP -> ADP + H+ + O-Phospho-4-hydroxy-L-threonine in the cytosol. 4-Hydroxy-L-threonine kinase (EC 2.7.1), encoded by thrB [WP_013200697_1].
- 5-amino-1-(5-phospho-D-ribosyl)imidazole + H2O -> 4-Amino-2-methyl-5-phosphomethylpyrimidine + 2 Formate + 4 H+ in the cytosol. 4-amino-2-methyl-5-phosphomethylpyrimidine synthetase, encoded by thiC [WP_013200305_1].
- 4-Amino-2-methyl-5-phosphomethylpyrimidine + ATP -> 2-Methyl-4-amino-5-hydroxymethylpyrimidine diphosphate + ADP in the cytosol. Phosphomethylpyrimidine kinase (EC 2.7.4.7), encoded by thiD [WP_013202984_1].
- 2-Methyl-4-amino-5-hydroxymethylpyrimidine diphosphate + H2O -> 4-Amino-2-methyl-5-phosphomethylpyrimidine + H+ + Phosphate in the cytosol. 2-Methyl-4-amino-5-hydroxymethylpyrimidine diphosphatase, encoded by cof [WP_013201048_1] or EBC_RS10265 [WP_013201716_1].
- 5-amino-1-(5-phospho-D-ribosyl)imidazole + H2O + NAD+ -> 4-Amino-2-methyl-5-phosphomethylpyrimidine + 2 Formate + 3 H+ + NADH in the cytosol. 4-amino-2-methyl-5-phosphomethylpyrimidine synthetase, encoded by thiC [WP_013200305_1].
- L-Aspartate + H+ -> Beta-Alanine + CO2 in the cytosol. Aspartate 1-decarboxylase (EC 4.1.1.15), encoded by panD [WP_013200817_1] or EBC_RS14240 [WP_013202516_1].
- Beta-Alanine + ATP + (R)-Pantoate -> AMP + H+ + (R)-Pantothenate + Diphosphate in the cytosol. Pantothenate synthase (EC 6.3.2.1), encoded by panC [WP_013200818_1].
- ATP + (R)-Pantothenate -> D-4'-Phosphopantothenate + ADP + H+ in the cytosol. Pantothenate kinase (EC 2.7.1.33), encoded by coaA [WP_013200289_1].
- D-4'-Phosphopantothenate + CTP + L-Cysteine -> N-((R)-4-Phosphopantothenoyl)-L-cysteine + CMP + H+ + Diphosphate in the cytosol. Phosphopantothenate-cysteine ligase (EC 6.3.2.5), encoded by coaBC [WP_013200099_1].
- N-((R)-4-Phosphopantothenoyl)-L-cysteine + H+ -> CO2 + Pantetheine 4'-phosphate in the cytosol. Phosphopantothenoylcysteine decarboxylase (EC 4.1.1.36), encoded by coaBC [WP_013200099_1].
- ATP + H+ + Pantetheine 4'-phosphate -> Dephospho-CoA + Diphosphate in the cytosol. Pantetheine-phosphate adenylyltransferase (EC 2.7.7.3), encoded by coaD [WP_013200103_1].
- ATP + Dephospho-CoA -> ADP + CoA + H+ in the cytosol. Dephospho-CoA kinase (EC 2.7.1.24), encoded by coaE [WP_013200770_1].
- L-Aspartate + Ubiquinone-8 -> H+ + Iminoaspartate + Ubiquinol-8 in the cytosol. L-aspartate oxidase, encoded by nadB [WP_013203436_1].
- L-Aspartate + Fumarate -> H+ + Iminoaspartate + Succinate in the cytosol. L-aspartate oxidase (EC 1.5.99), encoded by nadB [WP_013203436_1].
- L-Aspartate + O2 -> H+ + Hydrogen peroxide + Iminoaspartate in the cytosol. L-aspartate oxidase (EC 1.4.3.16), encoded by nadB [WP_013203436_1].
- L-Cysteine + Dethiobiotin -> L-Alanine + Biotin + 2 H+ in the cytosol. Biotin synthase (ala-L producing), encoded by bioB [WP_013201363_1].
- Dethiobiotin + 2 Sulfur <-> Biotin + Hydrogen sulfide in the cytosol. Biotin synthase (EC 2.8.1.6), no gene assigned.
- S-Adenosyl-L-methionine + Dethiobiotin + Sulfur -> Biotin + 5'-Deoxyadenosine + H+ + L-Methionine in the cytosol. Biotin synthase (EC 2.8.1.6), encoded by bioB [WP_013201363_1].
- ATP + Cobinamide + H+ <-> Adenosyl cobinamide + Inorganic triphosphate in the cytosol. Cobinamide adenyltransferase (EC 2.5.1.17), encoded by cobO [WP_013202390_1].
- ATP + Cob(I)alamin + H+ <-> Adenosylcobalamin + Inorganic triphosphate in the cytosol. Cob(I)alamin adenosyltransferase (EC 2.5.1.17), encoded by cobO [WP_013202390_1].
- ATP + Cobinamide + H2O -> Adenosyl cobinamide + Phosphate + Diphosphate in the cytosol. Cobinamide adenyltransferase, encoded by cobO [WP_013202390_1].
- ATP + Cob(I)alamin + H2O -> Adenosylcobalamin + Phosphate + Diphosphate in the cytosol. Cob(I)alamin adenosyltransferase (EC 2.5.1.17), encoded by cobO [WP_013202390_1].
- Chorismate -> 4-Hydroxybenzoate + Pyruvate in the cytosol. Chorismate pyruvate lyase (EC 4.1.3.40), encoded by ubiC [WP_013200342_1].
- GTP + H2O -> Cyclic pyranopterin monophosphate + Diphosphate in the cytosol. Cyclic pyranopterin monophosphate synthase (EC 4.1.99.18), encoded by moaC [WP_013201372_1] and WP_041692243.1.
- D-Ribulose 5-phosphate -> 3,4-dihydroxy-2-butanone 4-phosphate + Formate + H+ in the cytosol. 3,4-Dihydroxy-2-butanone-4-phosphate synthase (EC 4.1.99.12), encoded by ribB [WP_013203882_1].
- 4-(1-D-Ribitylamino)-5-aminouracil + 3,4-dihydroxy-2-butanone 4-phosphate -> 6,7-Dimethyl-8-(1-D-ribityl)lumazine + 2 H2O + Phosphate in the cytosol. Riboflavin synthase (EC 2.5.1.78), encoded by EBC_RS11380 [WP_013201932_1].
- 2 6,7-Dimethyl-8-(1-D-ribityl)lumazine -> 4-(1-D-Ribitylamino)-5-aminouracil + Riboflavin in the cytosol. Riboflavin synthase (EC 2.5.1.9), encoded by ribH [WP_013201018_1] or EBC_RS07635 [WP_013201216_1].
- H+ + NADPH + Riboflavin -> NADP+ + Reduced riboflavin in the cytosol. Flavin reductase (EC 1.5.1.41), encoded by fre [WP_013200280_1] or (cysI [WP_013203553_1] and cysJ [WP_013203554_1]).
- H+ + NADH + Riboflavin -> NAD+ + Reduced riboflavin in the cytosol. Flavin reductase (NAD) (EC 1.5.1.41), encoded by fre [WP_013200280_1].
- ATP + Riboflavin -> ADP + FMN + H+ in the cytosol. Riboflavin kinase (EC 2.7.1.26), encoded by ribF [WP_013200709_1] or yieH [WP_013204573_1].
- ATP + FMN + H+ -> FAD + Diphosphate in the cytosol. FMN adenylyltransferase (EC 2.7.7.2), encoded by ribF [WP_013200709_1].
- FMN + H+ + NADH -> Reduced FMN + NAD+ in the cytosol. FMN reductase (EC 1.5.1.42), encoded by fre [WP_013200280_1] or ssuE [WP_013201553_1] or EBC_RS10485 [WP_013201762_1].
- FMN + H+ + NADPH -> Reduced FMN + NADP+ in the cytosol. FMN reductase (EC 1.5.1.39), encoded by fre [WP_013200280_1] or ssuE [WP_013201553_1] or (cysI [WP_013203553_1] and cysJ [WP_013203554_1]).
- 2,3-dihydroxybenzoylserine + H2O -> 2,3-Dihydroxybenzoate + L-Serine in the cytosol. 2,3-dihydroxybenzoylserine hydrolase, no gene assigned.
- 2,3-Dihydroxybenzoate + ATP + H+ -> (2,3-Dihydroxybenzoyl)adenylate + Diphosphate in the cytosol. 2,3-dihydroxybenzoate adenylate synthase (EC 2.7.7.58), no gene assigned.
- 3 (2,3-Dihydroxybenzoyl)adenylate + 3 L-seryl-AMP -> 6 AMP + Enterochelin + 9 H+ in the cytosol. Enterochelin synthase, encoded by WP_049789612.1.
- ATP + H+ + L-Serine <-> Diphosphate + L-seryl-AMP in the cytosol. (L-seryl)adenylate synthase, encoded by EBC_RS04780 [WP_013200668_1].
- ATP + 1-deoxy-D-xylulose -> ADP + 1-deoxy-D-xylulose 5-phosphate + H+ in the cytosol. 1-Deoxy-D-xylulose kinase (EC 2.7.1), encoded by xylB [WP_013203315_1].
- D-Erythrose 4-phosphate + H2O + NAD+ <-> 4-Phospho-D-erythronate + 2 H+ + NADH in the cytosol. Erythrose 4-phosphate dehydrogenase (EC 1.2.1.72), encoded by gapA [WP_013202439_1] or epd [WP_013203673_1].
- 4-Phospho-D-erythronate + NAD+ <-> H+ + NADH + 2-Oxo-3-hydroxy-4-phosphobutanoate in the cytosol. Erythronate 4-phosphate (4per) dehydrogenase (EC 1.1.1.290), encoded by pdxB [WP_013203129_1].
- FAD + H+ + NADH -> FADH2 + NAD+ in the cytosol. FAD reductase (EC 1.5.1.45), encoded by fre [WP_013200280_1] or thiM [WP_013202985_1].
- FAD + H+ + NADPH -> FADH2 + NADP+ in the cytosol. FAD reductase (EC 1.5.1.45), encoded by cysI [WP_013203553_1] and cysJ [WP_013203554_1].
- FADH2 + 2 Fe3+ -> FAD + 2 Fe2+ + 2 H+ in the cytosol. Fe(III) reduction, encoded by fre [WP_013200280_1].
- ATP + FADH2 + 2 Fe2+ + H2O + SufBCD with bound [2Fe-2S] cluster + 2 SufSE with bound sulfur -> ADP + FAD + 7 H+ + Phosphate + SufBCD with two bound [2Fe-2S] clusters + 2 SufSE sulfur acceptor complex in the cytosol. SUF [2Fe-2S] Synthesis II, no gene assigned.
- FADH2 + 2 H+ + SufBCD with two bound [2Fe-2S] clusters -> FAD + SufBCD with bound [4Fe-4S] cluster in the cytosol. SUF [4Fe-4S] Reduction, encoded by sufB [WP_013201923_1] and sufC [WP_013201924_1] and sufD [WP_041691994_1].
- 4 H+ + SufBCD with bound [4Fe-4S] cluster -> [4Fe-4S] iron-sulfur cluster + SufBCD scaffold complex in the cytosol. SUF [4Fe-4S] Transfer, encoded by sufA [WP_013201922_1] and sufB [WP_013201923_1] and sufC [WP_013201924_1] and sufD [WP_041691994_1].
- [4Fe-4S] iron-sulfur cluster + 2 S-Adenosyl-L-methionine + H+ + NAD+ + Octanoate (protein bound) -> [2Fe-2S] iron-sulfur cluster + 2 5'-Deoxyadenosine + 2 Fe2+ + Lipoate (protein bound) + 2 L-Methionine + NADH in the cytosol. Lipoate synthase, encoded by lipA [WP_013201267_1].
- [2Fe-2S] iron-sulfur cluster + S-Adenosyl-L-methionine + Dethiobiotin -> [2Fe-1S] desulfurated iron-sulfur cluster + Biotin + 5'-Deoxyadenosine + H+ + L-Methionine in the cytosol. Biotin synthase, encoded by bioB [WP_013201363_1].
- [2Fe-1S] desulfurated iron-sulfur cluster + ATP + H2O + SufBCD scaffold complex + SufSE with bound sulfur -> ADP + 5 H+ + Phosphate + SufBCD with bound [2Fe-2S] cluster + SufSE sulfur acceptor complex in the cytosol. SUF [2Fe-2S] regeneration, encoded by sufB [WP_013201923_1] and sufC [WP_013201924_1] and sufS [WP_013201926_1] and sufE [WP_013201927_1] and sufD [WP_041691994_1].
- 4 H+ + SufBCD with bound [2Fe-2S] cluster -> [2Fe-2S] iron-sulfur cluster + SufBCD scaffold complex in the cytosol. SUF [2Fe-2S] Transfer, encoded by sufA [WP_013201922_1] and sufB [WP_013201923_1] and sufC [WP_013201924_1] and sufD [WP_041691994_1].
- L-Cysteine + SufSE sulfur acceptor complex -> L-Alanine + SufSE with bound sulfur in the cytosol. SUF Cysteine desulfuration, encoded by sufS [WP_013201926_1] and sufE [WP_013201927_1].
- ATP + GDP -> AMP + H+ + Guanosine 3',5'-bis(diphosphate) in the cytosol. GDP diphosphokinase (EC 2.7.6.5), encoded by spoT [WP_013200084_1] or relA [WP_013203562_1].
- H2O + Guanosine 3',5'-bis(diphosphate) -> GDP + Diphosphate in the cytosol. Guanosine-3',5'-bis(diphosphate) 3'-diphosphatase (EC 3.1.7.2), encoded by spoT [WP_013200084_1] or EBC_RS23735 [WP_013204419_1].
- Reduced glutathione + H2O -> Cys-Gly + L-Glutamate in the periplasm. Glutathione hydralase (periplasmic) (EC 3.4.19, 3.4.19.13), encoded by ggt [WP_041692149_1].
- GTP + H2O -> 2-Amino-4-hydroxy-6-(erythro-1,2,3-trihydroxypropyl)dihydropteridine triphosphate + Formate + H+ in the cytosol. GTP cyclohydrolase I (EC 3.5.4.16), encoded by folE [WP_013203003_1].
- 2-Amino-4-hydroxy-6-(erythro-1,2,3-trihydroxypropyl)dihydropteridine triphosphate + H2O -> Dihydroneopterin monophosphate + H+ + Diphosphate in the cytosol. Dihydroneopterin triphosphate pyrophosphatase (EC 3.6.1.67), encoded by recQ [WP_013200259_1] or mutT [WP_013200767_1] or nudB [WP_013202529_1] or rppH [WP_013203601_1].
- Dihydroneopterin monophosphate + H2O -> Dihydroneopterin + Phosphate in the cytosol. Dihydroneopterin monophosphate dephosphorylase (EC 3.6.1.-), encoded by recQ [WP_013200259_1] or EBC_RS03495 [WP_013200431_1] or phoA [WP_013202638_1] or rppH [WP_013203601_1].
- Dihydroneopterin <-> 6-hydroxymethyl dihydropterin + Glycolaldehyde in the cytosol. Dihydroneopterin aldolase reversible (EC 4.1.2.25), encoded by folB [WP_013203890_1].
- 6-hydroxymethyl dihydropterin + ATP -> 6-hydroxymethyl-dihydropterin pyrophosphate + AMP + H+ in the cytosol. 6-hydroxymethyl-dihydropterin pyrophosphokinase (EC 2.7.6.3), encoded by folK [WP_041691910_1].
- GTP + 3 H2O -> 2,5-Diamino-6-(ribosylamino)-4-(3H)-pyrimidinone 5'-phosphate + Formate + 2 H+ + Diphosphate in the cytosol. GTP cyclohydrolase II (25drapp) (EC 3.5.4.25), encoded by ribA [WP_013202380_1].
- 2,5-Diamino-6-(ribosylamino)-4-(3H)-pyrimidinone 5'-phosphate + H+ + H2O -> 5-Amino-6-(5'-phosphoribosylamino)uracil + Ammonium in the cytosol. Diaminohydroxyphosphoribosylaminopryrimidine deaminase (25drapp) (EC 3.5.4.26), encoded by ribD [WP_013201017_1].
- 5-Amino-6-(5'-phosphoribosylamino)uracil + H+ + NADPH -> 5-Amino-6-(5'-phosphoribitylamino)uracil + NADP+ in the cytosol. 5-amino-6-(5-phosphoribosylamino)uracil reductase (EC 1.1.1.193), encoded by ribD [WP_013201017_1].
- 5-Amino-6-(5'-phosphoribitylamino)uracil + H2O -> 4-(1-D-Ribitylamino)-5-aminouracil + Phosphate in the cytosol. Pyrimidine phosphatase (EC 3.1.3.-), encoded by aceK [WP_013200322_1].
- ATP + GTP -> AMP + Guanosine 3'-diphosphate 5'-triphosphate + H+ in the cytosol. GTP diphosphokinase (EC 2.7.6.5), encoded by relA [WP_013203562_1] or EBC_RS23735 [WP_013204419_1].
- Guanosine 3'-diphosphate 5'-triphosphate + H2O -> GTP + Diphosphate in the cytosol. Guanosine 3'-diphosphate 5'-triphosphate 3'-diphosphatase (EC 3.1.7.2), encoded by spoT [WP_013200084_1].
- Guanosine 3'-diphosphate 5'-triphosphate + H2O -> H+ + Phosphate + Guanosine 3',5'-bis(diphosphate) in the cytosol. Guanosine-5'-triphosphate,3'-diphosphate diphosphatase (EC 3.6.1.40), encoded by gppA [WP_013200230_1] or ppx [WP_013203376_1].
- 4-Methyl-5-(2-hydroxyethyl)-thiazole + ATP -> 4-Methyl-5-(2-phosphoethyl)-thiazole + ADP + H+ in the cytosol. Hydroxyethylthiazole kinase (EC 2.7.1.50), encoded by thiM [WP_013202985_1].
- 4-Amino-5-hydroxymethyl-2-methylpyrimidine + ATP -> 4-Amino-2-methyl-5-phosphomethylpyrimidine + ADP + H+ in the cytosol. Hydroxymethylpyrimidine kinase (ATP) (EC 2.7.1.49), encoded by pdxY [WP_013201955_1] or thiD [WP_013202984_1] or cysZ [WP_013203288_1].
- Chorismate <-> Isochorismate in the cytosol. Isochorismate synthase (EC 5.4.4.2), encoded by EBC_RS16985 [WP_013203069_1].
- ATP + Lipoate -> Lipoyl-AMP + Diphosphate in the cytosol. Lipoate-ATP adenylate transferase (EC 2.7.7.63), encoded by EBC_RS04680 [WP_013200649_1].
- Lipoyl-AMP -> AMP + Lipoate (protein bound) in the cytosol. Lipoyl-adenylate protein ligase, encoded by EBC_RS04680 [WP_013200649_1].
- H+ + Octanoyl-ACP (n-C8:0ACP) -> Acyl carrier protein + Octanoate (protein bound) in the cytosol. Lipoyl(octanoyl) transferase, encoded by lipB [WP_041691942_1].
- 3-Methyl-2-oxobutanoate + H2O + 5,10-Methylenetetrahydrofolate -> 2-Dehydropantoate + 5,6,7,8-Tetrahydrofolate in the cytosol. 3-methyl-2-oxobutanoate hydroxymethyltransferase (EC 2.1.2.11), encoded by panB [WP_013200819_1].
- 2-Dehydropantoate + H+ + NADPH -> NADP+ + (R)-Pantoate in the cytosol. 2-dehydropantoate 2-reductase (EC 1.1.1.169), encoded by ilvC [WP_013200227_1] or EBC_RS03240 [WP_013200380_1] or panE [WP_013201027_1] or EBC_RS12505 [WP_013202158_1].
- H2O + NAD+ -> AMP + 2 H+ + NMN in the cytosol. NAD diphosphatase (EC 3.6.1.9), encoded by nudC [WP_013200307_1] or ligA [WP_013203286_1].
- ATP + H+ + NMN -> NAD+ + Diphosphate in the cytosol. Nicotinamide-nucleotide adenylyltransferase (EC 2.7.7.18), encoded by nadR [WP_013200652_1] or nadD [WP_013201276_1].
- ATP + NAD+ -> ADP + H+ + NADP+ in the cytosol. NAD kinase (EC 2.7.1.23), encoded by nadK [WP_013203442_1].
- H2O + NAD+ -> ADPribose + H+ + Nicotinamide in the cytosol. NAD nucleosidase (EC 3.5.1.-), no gene assigned.
- H2O + Nicotinamide -> Nicotinate + Ammonium in the cytosol. Nicotinamidase (EC 3.5.1.19), encoded by biuH [WP_013203536_1] or pncA [WP_041692329_1].
- ATP + H2O + Nicotinate + 5-Phospho-alpha-D-ribose 1-diphosphate -> ADP + Nicotinate D-ribonucleotide + Phosphate + Diphosphate in the cytosol. Nicotinic acid mononucleotide pyrophosphorylase (EC 6.3.4.21), encoded by pncB [WP_013201547_1].
- ATP + Deamino-NAD+ + Ammonium -> AMP + H+ + NAD+ + Diphosphate in the cytosol. NAD synthase (nh3) (EC 6.3.1.5), encoded by nadE [WP_013201889_1].
- H2O + NMN -> Phosphate + N Ribosylnicotinamide C11H15N2O5 in the extracellular space. Nmn hydrolysis (EC 3.1.3.5), encoded by cysI [WP_013203553_1] or queD [WP_013203555_1].
- ATP + H+ + Octanoate (n-C8:0) -> AMP + Octanoate (protein bound) + Diphosphate in the cytosol. Octanoate non-lipoylated apo domain ligase, encoded by EBC_RS04680 [WP_013200649_1].
- ATP + N Ribosylnicotinamide C11H15N2O5 -> ADP + H+ + NMN in the cytosol. Ribosylnicotinamide kinase (EC 2.7.1.22), encoded by nadR [WP_013200652_1].
- ATP + Thiamin -> ADP + H+ + Thiamin monophosphate in the cytosol. Thiamine kinase (EC 2.7.1.89), encoded by WP_041691967.1.
- S-Adenosyl-L-methionine + NADPH + L-Tyrosine -> P-Cresol + 5'-Deoxyadenosine + Dehydroglycine + H+ + L-Methionine + NADP+ in the cytosol. Tyrosine lyase (EC 4.1.99.19), encoded by EBC_RS02810 [WP_013200302_1].